Tocopherol biosynthesis in Ananas comosus

Class: Cofactor biosynthesis. Proteins placed by automatic annotation (unreviewed entries).

Other members. Genes: LOC109704603 (A0A6P5EHB7), LOC109713400 (A0A6P5FA28), LOC109724545 (A0A6P5GSY6), LOC109724789 (A0A6P5GTU9)
